Pentose phosphate pathway in Thalassococcus S3

Genome GCF_004216475.1 (Alphaproteobacteria); 7 of 8 orthologous groups present.

- Zwf, Glucose-6-phosphate dehydrogenase (COG0364; EC 1.1.1.49): CFI11_RS11145 (WP_130405922.1, 487 aa)
  D-glucose 6-phosphate + NADP(+) = 6-phospho-D-glucono-1,5-lactone + NADPH + H(+)
- Pgl, 6-phosphogluconolactonase (COG0363; EC 3.1.1.31): CFI11_RS11150 (WP_130405924.1, 222 aa)
  6-phospho-D-glucono-1,5-lactone + H2O = 6-phospho-D-gluconate + H(+)
- Gnd, 6-phosphogluconate dehydrogenase (COG0362; EC 1.1.1.44): CFI11_RS07160 (WP_130404466.1, 467 aa)
  6-phospho-D-gluconate + NADP(+) = D-ribulose 5-phosphate + CO2 + NADPH
- Rpe, Ribulose-5-phosphate 3-epimerase (COG0036; EC 5.1.3.1): CFI11_RS05355 (WP_130409933.1, 230 aa)
  D-ribulose 5-phosphate = D-xylulose 5-phosphate
- RpiA, Ribose 5-phosphate isomerase A (COG0120; EC 5.3.1.6): CFI11_RS16110 (WP_130407735.1, 262 aa)
  aldehydo-D-ribose 5-phosphate = D-ribulose 5-phosphate
- TktA, Transketolase (COG0021; EC 2.2.1.1): CFI11_RS13415 (WP_130406761.1, 673 aa)
  D-sedoheptulose 7-phosphate + D-glyceraldehyde 3-phosphate = aldehydo-D-ribose 5-phosphate + D-xylulose 5-phosphate
- TalB, Transaldolase (COG0176; EC 2.2.1.2): CFI11_RS17355 (WP_130408180.1, 217 aa)
  D-sedoheptulose 7-phosphate + D-glyceraldehyde 3-phosphate = D-erythrose 4-phosphate + beta-D-fructose 6-phosphate
Not found in this genome: RpiB (COG0698)
